A KEGG organism pathway
Organism: Paramixta manurensis (Prokaryotes > Bacteria > Enterobacteria > Paramixta)
Derived from the reference map by orthology, which does not show that the pathway is active here.

## Reaction sequence 1
(1) UDP-glucose => UDP-glucuronate. UDP-glucose + H2O + 2 NAD+ <=> UDP-glucuronate + 2 NADH + 2 H+ (R00286, EC 1.1.1.22). Catalysed by UDPglucose 6-dehydrogenase: PMPD1_2374.
(2) UDP-glucuronate <=> UDP-D-galacturonate (R01385, EC 5.1.3.6). Catalysed by UDP-glucuronate 4-epimerase: PMPD1_2373.

## Further reactions
Ascorbate => L-Ascorbate 6-phosphate. Protein N(pi)-phospho-L-histidine + Ascorbate <=> Protein histidine + L-Ascorbate 6-phosphate (R07671, EC 2.7.1.194). Catalysed by ascorbate PTS system EIIA or EIIAB component: PMPD1_3013; ascorbate PTS system EIIB component: PMPD1_3012; ascorbate PTS system EIIC component: PMPD1_3011.
D-Glucuronolactone <=> D-Glucarate. D-Glucuronolactone + NAD+ + 2 H2O <=> D-Glucarate + NADH + H+ (R02957, EC 1.2.1.3). Catalysed by aldehyde dehydrogenase (NAD+): PMPD1_0173.
2,5-Dioxopentanoate <=> 2-Oxoglutarate. 2,5-Dioxopentanoate + NADP+ + H2O <=> 2-Oxoglutarate + NADPH + H+ (R00264, EC 1.2.1.26, 1.2.1.3). Catalysed by aldehyde dehydrogenase (NAD+): PMPD1_0173; 2,5-dioxopentanoate dehydrogenase: PMPD1_3743.
2-Dehydro-3-deoxy-L-arabinonate <=> 2,5-Dioxopentanoate. 2-Dehydro-3-deoxy-L-arabinonate <=> 2,5-Dioxopentanoate + H2O (R02278, EC 4.2.1.43). Catalysed by 2-keto-3-deoxy-L-arabinonate dehydratase: PMPD1_3742.
D-Galactaro-1,4-lactone <=> 5-Dehydro-4-deoxy-D-glucarate (R10847, EC 5.5.1.27). Catalysed by D-galactarolactone cycloisomerase: PMPD1_3482.
3-Dehydro-L-gulonate => 3-Dehydro-L-gulonate 6-phosphate. 3-Dehydro-L-gulonate + ATP <=> 3-Dehydro-L-gulonate 6-phosphate + ADP (R07127, EC 2.7.1.53). Catalysed by L-xylulokinase: PMPD1_0682.

This pathway is Ascorbate and aldarate metabolism - Paramixta manurensis.
KEGG pathway pmak00053
Class: Metabolism > Carbohydrate metabolism

## Modules complete in this genome
UDP-GlcA/GalA biosynthesis, UDP-Glc => UDP-GlcA => UDP-GalA (M00999)
